A KEGG organism pathway
Organism: Paenibacillus algicola (Prokaryotes > Bacteria > Bacilli > Paenibacillus)
Genes are placed on KEGG's reference pathway by orthology. The organism may not use every step.

Reaction sequence 1
1. D-Galactose <=> alpha-D-Galactose (R10619, EC 5.1.3.3). Catalysed by aldose 1-epimerase: E6C60_2638, E6C60_2940, E6C60_3482.
2. alpha-D-Galactose => alpha-D-Galactose 1-phosphate. ATP + alpha-D-Galactose <=> ADP + alpha-D-Galactose 1-phosphate (R01092, EC 2.7.1.6). Catalysed by galactokinase: E6C60_1357.
3. alpha-D-Galactose 1-phosphate + UDP-glucose <=> UDP-alpha-D-galactose + D-Glucose 1-phosphate. UDP-glucose + alpha-D-Galactose 1-phosphate <=> D-Glucose 1-phosphate + UDP-alpha-D-galactose (R00955, EC 2.7.7.12). Catalysed by UDPglucose--hexose-1-phosphate uridylyltransferase: E6C60_1359.
4. UDP-alpha-D-galactose <=> UDP-glucose. UDP-glucose <=> UDP-alpha-D-galactose (R00291, EC 5.1.3.2). Catalysed by UDP-glucose 4-epimerase: E6C60_1358, E6C60_2144.

Further reactions
* D-Galactonate => 2-Dehydro-3-deoxy-D-galactonate. D-Galactonate <=> 2-Dehydro-3-deoxy-D-galactonate + H2O (R03033, EC 4.2.1.6). Catalysed by galactonate dehydratase: E6C60_2926.
* 2-Dehydro-3-deoxy-D-galactonate => 2-Dehydro-3-deoxy-6-phospho-D-galactonate. ATP + 2-Dehydro-3-deoxy-D-galactonate <=> ADP + 2-Dehydro-3-deoxy-6-phospho-D-galactonate (R03387, EC 2.7.1.58). Catalysed by 2-dehydro-3-deoxygalactonokinase: E6C60_0206.
* D-Tagatose 6-phosphate <=> D-Tagatose 1,6-bisphosphate. D-Tagatose 6-phosphate + ATP <=> D-Tagatose 1,6-bisphosphate + ADP (R03236, EC 2.7.1.11). Catalysed by 6-phosphofructokinase 1: E6C60_2776.
* D-Tagatose 6-phosphate <=> D-Tagatose 1,6-bisphosphate. CTP + D-Tagatose 6-phosphate <=> CDP + D-Tagatose 1,6-bisphosphate (R03237, EC 2.7.1.11). Catalysed by 6-phosphofructokinase 1: E6C60_2776.
* D-Tagatose 6-phosphate <=> D-Tagatose 1,6-bisphosphate. UTP + D-Tagatose 6-phosphate <=> UDP + D-Tagatose 1,6-bisphosphate (R03238, EC 2.7.1.11). Catalysed by 6-phosphofructokinase 1: E6C60_2776.
* D-Tagatose 6-phosphate <=> D-Tagatose 1,6-bisphosphate. ITP + D-Tagatose 6-phosphate <=> IDP + D-Tagatose 1,6-bisphosphate (R03239, EC 2.7.1.11). Catalysed by 6-phosphofructokinase 1: E6C60_2776.
* Lactose => alpha-D-Glucose + D-Galactose. Lactose + H2O <=> alpha-D-Glucose + D-Galactose (R01678, EC 3.2.1.23). Catalysed by beta-galactosidase: E6C60_0213, E6C60_0247, E6C60_0782, E6C60_1035, E6C60_2930, E6C60_2947, E6C60_2949.
* alpha-D-Glucose <=> alpha-D-Glucose 6-phosphate. ATP + alpha-D-Glucose <=> ADP + alpha-D-Glucose 6-phosphate (R01786, EC 2.7.1.2). Catalysed by glucokinase: E6C60_0172, E6C60_2998.
* Galactan => D-Galactose. Galactan + H2O <=> D-Galactose + Galactan (R01105, EC 3.2.1.23). Catalysed by beta-galactosidase: E6C60_0213, E6C60_0247, E6C60_0782, E6C60_1035, E6C60_2930, E6C60_2947, E6C60_2949.
* alpha-D-Galactosyl-(1->3)-1D-myo-inositol <=> D-Galactose + myo-Inositol. alpha-D-Galactosyl-(1->3)-1D-myo-inositol + H2O <=> myo-Inositol + D-Galactose (R01194, EC 3.2.1.22). Catalysed by alpha-galactosidase: E6C60_3598; alpha-galactosidase: E6C60_0461.
* Raffinose => Sucrose. Raffinose + H2O <=> D-Galactose + Sucrose (R01103, EC 3.2.1.22). Catalysed by alpha-galactosidase: E6C60_3598; alpha-galactosidase: E6C60_0461.
* Sucrose => D-Glucose + D-Fructose. Sucrose + H2O <=> D-Fructose + D-Glucose (R00801, EC 3.2.1.10). Catalysed by oligo-1,6-glucosidase: E6C60_1378, E6C60_1898.
* Melibiose => D-Galactose + D-Glucose. Melibiose + H2O <=> D-Galactose + D-Glucose (R01101, EC 3.2.1.22). Catalysed by alpha-galactosidase: E6C60_3598; alpha-galactosidase: E6C60_0461.
* Stachyose => D-Galactose + Raffinose. Stachyose + H2O <=> Raffinose + D-Galactose (R03634, EC 3.2.1.22). Catalysed by alpha-galactosidase: E6C60_3598; alpha-galactosidase: E6C60_0461.
* D-Gal alpha 1->6D-Gal alpha 1->6D-Glucose => Melibiose + D-Galactose. D-Gal alpha 1->6D-Gal alpha 1->6D-Glucose + H2O <=> D-Galactose + Melibiose (R05549, EC 3.2.1.22). Catalysed by alpha-galactosidase: E6C60_3598; alpha-galactosidase: E6C60_0461.
* D-Glucose 1-phosphate <=> UDP-glucose. UTP + D-Glucose 1-phosphate <=> Diphosphate + UDP-glucose (R00289, EC 2.7.7.9). Catalysed by UTP--glucose-1-phosphate uridylyltransferase: E6C60_2337, E6C60_3374, E6C60_3802.
* D-Glucose 1-phosphate <=> alpha-D-Glucose 6-phosphate (R00959, EC 5.4.2.2). Catalysed by phosphoglucomutase: E6C60_3887.
* 3-beta-D-Galactosyl-sn-glycerol <=> Glycerol + D-Galactose. 3-beta-D-Galactosyl-sn-glycerol + H2O <=> D-Galactose + Glycerol (R01104, EC 3.2.1.22). Catalysed by alpha-galactosidase: E6C60_3598; alpha-galactosidase: E6C60_0461.
* Epimelibiose <=> D-Mannose + D-Galactose. Epimelibiose + H2O <=> D-Mannose + D-Galactose (R01329, EC 3.2.1.22). Catalysed by alpha-galactosidase: E6C60_3598; alpha-galactosidase: E6C60_0461.
* Melibiitol <=> D-Sorbitol + D-Galactose. Melibiitol + H2O <=> D-Sorbitol + D-Galactose (R02926, EC 3.2.1.22). Catalysed by alpha-galactosidase: E6C60_3598; alpha-galactosidase: E6C60_0461.
* N-Acetyl-D-galactosamine 6-phosphate => D-Galactosamine 6-phosphate. N-Acetyl-D-galactosamine 6-phosphate + H2O <=> D-Galactosamine 6-phosphate + Acetate (R05168, EC 3.5.1.-). Catalysed by N-acetylgalactosamine-6-phosphate deacetylase: E6C60_2997.

This pathway is Galactose metabolism - Paenibacillus algicola.
KEGG pathway palo00052
Class: Metabolism > Carbohydrate metabolism

Modules complete in this genome
* Galactose degradation, Leloir pathway, galactose => alpha-D-glucose-1P (M00632)
* UDP-Gal biosynthesis, Gal => UDP-Gal (M00554)
